Pathway: Taurine and hypotaurine metabolism - Francisella persica
KEGG pathway fper00430
Organism: Francisella persica (Prokaryotes > Bacteria > other Gammaproteobacteria > Francisella)
The steps and any description are KEGG's general ones. This genome's genes are matched to them by orthology.
Class: Metabolism > Metabolism of other amino acids

## Phosphate acetyltransferase-acetate kinase pathway, acetyl-CoA => acetate (module M00579, complete in this genome)
1. Acetyl-CoA <=> Acetyl phosphate. Acetyl-CoA + Orthophosphate <=> CoA + Acetyl phosphate (R00230, EC 2.3.1.8). Catalysed by phosphate acetyltransferase: ACH24_05835.
2. Acetyl phosphate <=> Acetate. ATP + Acetate <=> ADP + Acetyl phosphate (R00315, EC 2.7.2.1). Catalysed by acetate kinase: ACH24_05840.

## Modules complete in this genome
* Phosphate acetyltransferase-acetate kinase pathway, acetyl-CoA => acetate (M00579)
